Ubiquinone biosynthesis in Psychrobacter piscatorii

Class: Cofactor biosynthesis. Proteins placed by automatic annotation (unreviewed entries).

Member: chorismate lyase (EC 4.1.3.40). Genes: ubiC (AS194_06265, A0A0T6DTI7)
  chorismate = 4-hydroxybenzoate + pyruvate [RHEA:16505]
Member: 4-hydroxybenzoate polyprenyltransferase (EC 2.5.1.39). Genes: ubiA (AS194_01500, A0A0T6DRR4)
  all-trans-octaprenyl diphosphate + 4-hydroxybenzoate = 4-hydroxy-3-(all-trans-octaprenyl)benzoate + diphosphate [RHEA:27782]
Member: 2-methoxy-6-polyprenyl-1,4-benzoquinol methylase (EC 2.1.1.201); demethylmenaquinone methyltransferase (EC 2.1.1.163). Genes: ubiE (AS194_03275, A0A0T6DNY0)
  a 2-methoxy-6-(all-trans-polyprenyl)benzene-1,4-diol + S-adenosyl-L-methionine = a 5-methoxy-2-methyl-3-(all-trans-polyprenyl)benzene-1,4-diol + S-adenosyl-L-homocysteine + H(+) [RHEA:28286]
  a 2-demethylmenaquinol + S-adenosyl-L-methionine = a menaquinol + S-adenosyl-L-homocysteine + H(+) [RHEA:42640]
Member: 3-demethylubiquinol 3-O-methyltransferase (EC 2.1.1.64); 2-polyprenyl-6-hydroxyphenol methylase (EC 2.1.1.222). Genes: ubiG (AS194_05340, A0A0T6DTG4)
  a 3-demethylubiquinol + S-adenosyl-L-methionine = a ubiquinol + S-adenosyl-L-homocysteine + H(+) [RHEA:44380]
  a 3-(all-trans-polyprenyl)benzene-1,2-diol + S-adenosyl-L-methionine = a 2-methoxy-6-(all-trans-polyprenyl)phenol + S-adenosyl-L-homocysteine + H(+) [RHEA:31411]
Member: 3-demethoxyubiquinol 3-hydroxylase (EC 1.14.99.60). Genes: coq7 (AS194_01160, A0A0T6DT76)
  a 5-methoxy-2-methyl-3-(all-trans-polyprenyl)benzene-1,4-diol + AH2 + O2 = a 3-demethylubiquinol + A + H2O [RHEA:50908]
Other members. Genes: AS194_06665 (A0A0T6DSH3), AS194_06660 (A0A0T6DSN9)
